Pathway: O-Antigen nucleotide sugar biosynthesis - Segatella bryantii
KEGG pathway pby00541
Organism: Segatella bryantii (Prokaryotes > Bacteria > Bacteroidota > Segatella)
Derived from the reference map by orthology, which does not show that the pathway is active here.
Only part of this genome's gene assignments is listed here.
Class: Metabolism > Glycan biosynthesis and metabolism

[CMP-KDO biosynthesis, ribulose-5P => CMP-KDO (module M00063, complete in this genome)]
Step 1: D-Ribulose 5-phosphate <=> D-Arabinose 5-phosphate. D-Arabinose 5-phosphate <=> D-Ribulose 5-phosphate (R01530, EC 5.3.1.13). Catalysed by arabinose-5-phosphate isomerase: L6471_06495.
Step 2: D-Arabinose 5-phosphate => 3-Deoxy-D-manno-octulosonate 8-phosphate. 3-Deoxy-D-manno-octulosonate 8-phosphate + Orthophosphate <=> Phosphoenolpyruvate + D-Arabinose 5-phosphate + H2O (R03254, EC 2.5.1.55). Catalysed by 2-dehydro-3-deoxyphosphooctonate aldolase (KDO 8-P synthase): kdsA (L6471_06500).
Step 3: 3-Deoxy-D-manno-octulosonate 8-phosphate => 3-Deoxy-D-manno-octulosonate. 3-Deoxy-D-manno-octulosonate 8-phosphate + H2O <=> 3-Deoxy-D-manno-octulosonate + Orthophosphate (R03350, EC 3.1.3.45). Catalysed by 3-deoxy-D-manno-octulosonate 8-phosphate phosphatase (KDO 8-P phosphatase): L6471_08930.
Step 4: 3-Deoxy-D-manno-octulosonate => CMP-3-deoxy-D-manno-octulosonate. CTP + 3-Deoxy-D-manno-octulosonate <=> Diphosphate + CMP-3-deoxy-D-manno-octulosonate (R03351, EC 2.7.7.38). Catalysed by 3-deoxy-manno-octulosonate cytidylyltransferase (CMP-KDO synthetase): kdsB (L6471_09735).

[dTDP-L-Rha biosynthesis, Glc-1P => dTDP-L-Rha (module M00793, complete in this genome)]
Step 1: D-Glucose 1-phosphate => dTDP-glucose. dTTP + D-Glucose 1-phosphate <=> Diphosphate + dTDP-glucose (R02328, EC 2.7.7.24). Catalysed by glucose-1-phosphate thymidylyltransferase: rfbA (L6471_04185), rfbA (L6471_06430).
Step 2: dTDP-glucose => dTDP-4-oxo-6-deoxy-D-glucose. dTDP-glucose <=> dTDP-4-oxo-6-deoxy-D-glucose + H2O (R06513, EC 4.2.1.46). Catalysed by dTDP-glucose 4,6-dehydratase: L6471_04160.
Step 3: dTDP-4-oxo-6-deoxy-D-glucose <=> dTDP-4-dehydro-beta-L-rhamnose (R06514, EC 5.1.3.13). Catalysed by dTDP-4-dehydrorhamnose 3,5-epimerase: rfbC (L6471_04165).
Step 4: dTDP-4-dehydro-beta-L-rhamnose => dTDP-L-rhamnose. dTDP-L-rhamnose + NADP+ <=> dTDP-4-dehydro-beta-L-rhamnose + NADPH + H+ (R02777, EC 1.1.1.133). Catalysed by dTDP-4-dehydrorhamnose reductase: rfbD (L6471_06235).

[GDP-L-Fuc biosynthesis, GDP-Man => GDP-L-Fuc (module M01016, complete in this genome)]
Step 1: GDP-mannose => GDP-4-dehydro-6-deoxy-D-mannose. GDP-mannose <=> GDP-4-dehydro-6-deoxy-D-mannose + H2O (R00888, EC 4.2.1.47). Catalysed by GDPmannose 4,6-dehydratase: gmd (L6471_03970), gmd (L6471_04150).
Step 2: GDP-4-dehydro-6-deoxy-D-mannose => GDP-L-fucose. GDP-L-fucose + NADP+ <=> GDP-4-dehydro-6-deoxy-D-mannose + NADPH + H+ (R05692, EC 1.1.1.271). Catalysed by GDP-L-fucose synthase: L6471_03965, L6471_04140.

[CMP-Neu5Ac biosynthesis, bacteria, UDP-GlcNAc => CMP-Neu5Ac (module M00922, partly present)]
Step 1: UDP-N-acetyl-alpha-D-glucosamine => N-Acetyl-D-mannosamine. UDP-N-acetyl-alpha-D-glucosamine + H2O <=> N-Acetyl-D-mannosamine + UDP (R00414, EC 3.2.1.183). Catalysed by UDP-N-acetylglucosamine 2-epimerase (hydrolysing): neuC (L6471_06310).
Step 2: N-Acetyl-D-mannosamine => N-Acetylneuraminate. Reaction R01804.
Step 3: N-Acetylneuraminate <=> CMP-N-acetylneuraminate. CTP + N-Acetylneuraminate <=> Diphosphate + CMP-N-acetylneuraminate (R01117, EC 2.7.7.43). Catalysed by N-acylneuraminate cytidylyltransferase: L6471_06300, L6471_06305.

[Further reactions]
* UDP-glucose => UDP-glucuronate. UDP-glucose + H2O + 2 NAD+ <=> UDP-glucuronate + 2 NADH + 2 H+ (R00286, EC 1.1.1.22). Catalysed by UDPglucose 6-dehydrogenase: L6471_06270.
* UDP-N-acetyl-alpha-D-glucosamine <=> UDP-N-acetyl-D-mannosamine (R00420, EC 5.1.3.14). Catalysed by UDP-N-acetylglucosamine 2-epimerase (non-hydrolysing): L6471_10460.
* D-Mannose 1-phosphate <=> GDP-mannose. GTP + D-Mannose 1-phosphate <=> Diphosphate + GDP-mannose (R00885, EC 2.7.7.13). Catalysed by mannose-1-phosphate guanylyltransferase: L6471_04155, L6471_04875.
* N-Glycoloyl-neuraminate <=> CMP-N-glycoloylneuraminate. CTP + N-Glycoloyl-neuraminate <=> Diphosphate + CMP-N-glycoloylneuraminate (R04215, EC 2.7.7.43). Catalysed by N-acylneuraminate cytidylyltransferase: L6471_06300, L6471_06305.

[Modules complete in this genome]
* CMP-KDO biosynthesis, ribulose-5P => CMP-KDO (M00063)
* dTDP-L-Rha biosynthesis, Glc-1P => dTDP-L-Rha (M00793)
* GDP-L-Fuc biosynthesis, GDP-Man => GDP-L-Fuc (M01016)
